Bacterial cellulose biosynthesis in Yoonia ponticola

Class: Glycan metabolism. Proteins placed by automatic annotation (unreviewed entries).

Other members. Genes: FHS72_001468 (A0A7W9EZE2)
